Phytohormone action > auxin > perception and signal transduction > substrate adaptor of SCF ubiquitin ligase (TIR1/AFB)
Trifolium pratense, MapMan bin assignment (PLAZA 5.0)

Identifier: 11.2.2.1
Parent bin: Phytohormone action > auxin > perception and signal transduction

Genes assigned to this bin (5):
TPR.G16918, TPR.G25685, TPR.G26035, TPR.G4679, TPR.G5747
